GMP biosynthesis in Aspergillus homomorphus CBS 101889

Class: Purine metabolism. Proteins placed by automatic annotation (unreviewed entries).

Sub-pathway: GMP from XMP (L-Gln route)
Step 1 of 1: GMP synthase (glutamine-hydrolyzing) (EC 6.3.5.2). Genes: BO97DRAFT_408910 (A0A395HI41)
  XMP + L-glutamine + ATP + H2O = GMP + L-glutamate + AMP + diphosphate + 2 H(+) [RHEA:11680]
